Purine salvage in Halorhodospira halophila SL1

Genome GCF_000015585.1 (Gammaproteobacteria); 2 of 5 orthologous groups present.

- XapA, Purine nucleoside phosphorylase (COG0005; EC 2.4.2.1): HHAL_RS06405 (WP_011814057.1, 243 aa)
- HptA, Hypoxanthine-guanine phosphoribosyltransferase (COG0634; EC 2.4.2.8): HHAL_RS06410 (WP_011814058.1, 197 aa)
Not found in this genome: DeoD (COG0813), Apt (COG0503), Hpt1 (COG2236)
